Telomere C-strand (Lagging Strand) Synthesis

Organism: Bos taurus
Source: Reactome R-BTA-174417; GO: telomere maintenance via semi-conservative replication (GO:0032201)

Inferred computationally, by protein orthology, from the curated human pathway; names of forms and residue numbers follow that pathway's proteins.

Part of: Extension of Telomeres
Child pathways:
- Telomere C-strand synthesis initiation (followed by: Polymerase switching on the C-strand of the telomere)
- Polymerase switching on the C-strand of the telomere (followed by: Processive synthesis on the C-strand of the telomere)
- Processive synthesis on the C-strand of the telomere

PMID: 15189140

Steps in order:

1. Disassociation of Processive Complex and Completed Telomere End
Inputs: Processive complex loaded on telomere:ligated C-strand Okazaki fragments
Outputs: Extended And Processed Telomere End + PCNA homotrimer + DNA Polymerase delta tetramer
Location: nucleoplasm
Where:
  Processive complex loaded on telomere:ligated C-strand Okazaki fragments = complex of Shelterin complex, ligated C-strand Okazaki fragment, PCNA homotrimer, polynucleotide, DNA Polymerase delta tetramer
  Shelterin complex = complex of 2 TERF2IP, TERF1 homodimer, ACD, POT1, TINF2, TERF2 homodimer
  TERF1 homodimer = complex of 2 TERF1
  TERF2 homodimer = complex of 2 TERF2
  PCNA homotrimer = complex of 3 PCNA
  DNA Polymerase delta tetramer = complex of POLD3, POLD4, POLD2, POLD1
  Extended And Processed Telomere End = complex of Shelterin complex, ligated C-strand Okazaki fragment, polynucleotide
PMID: 15007108, 17512402
Follows, from another pathway: Joining of adjacent Okazaki fragments of the C-strand (in Processive synthesis on the C-strand of the telomere)
Leads on, in another pathway, to: Incorporation Of Extended And Processed Telomere End Into Associated Protein Structure (in Packaging Of Telomere Ends); Incorporation Of Extended And Processed Telomere End Into Higher Order T-Loop And Associated Protein Structure (in Packaging Of Telomere Ends)

Genes (sub-pathways included) (34): ACD, BLM, CHTF18, CHTF8, CTC1, DNA2, DSCC1, FEN1, LIG1, PCNA, POLA1, POLA2, POLD1, POLD2, POLD3, POLD4, POT1, PRIM1, PRIM2, RFC1, RFC2, RFC3, RFC4, RFC5, RPA1, RPA2, RPA3, STN1, TEN1, TERF1, TERF2, TERF2IP, TINF2, WRN